Citric Acid Cycle in Monashia flava MUSC 78
Subsystem of EMBL GEMs Monashia flava MUSC 78, a genome-scale metabolic model of Monashia flava MUSC 78. It holds 9 reactions and 13 genes.
The model file names no subsystems; reactions are grouped by the subsystem or pathway that their identifiers have in BiGG, VMH, KEGG or MetaCyc, so a group may be only a fragment of its pathway.

- Fumarate + H2O ⇌ L-Malate in the cytosol. Fumarase (EC 4.2.1.2), encoded by WP_076264169.1.
- L-Malate + NAD+ ⇌ H+ + NADH + Oxaloacetate in the cytosol. Malate dehydrogenase (EC 1.1.1.37), encoded by WP_076258568.1 or WP_076261549.1 or WP_083707430.1.
- Acetyl-CoA + H2O + Oxaloacetate → Citrate + CoA + H+ in the cytosol. Citrate synthase (EC 2.3.3.3), encoded by WP_076262642.1 or WP_076263541.1 or WP_076263700.1 or WP_083707426.1.
- Citrate ⇌ Isocitrate in the cytosol. Aconitase (EC 4.2.1.3), encoded by WP_076258741.1.
- Cis-Aconitate + H2O ⇌ Isocitrate in the cytosol. Aconitase (half-reaction B, Isocitrate hydro-lyase) (EC 4.2.1.3), encoded by WP_076258741.1.
- Isocitrate + NADP+ ⇌ 2-Oxoglutarate + CO2 + NADPH in the cytosol. Isocitrate dehydrogenase (NADP) (EC 1.1.1.42), encoded by WP_076260188.1.
- 2-Oxoglutarate + H+ → CO2 + Succinic semialdehyde in the cytosol. 2 oxoglutarate decarboxylase (EC 4.1.1.71), encoded by WP_076258333.1.
- Citrate ⇌ Cis-Aconitate + H2O in the cytosol. Aconitase (half-reaction A, Citrate hydro-lyase) (EC 4.2.1.3), encoded by WP_076258741.1.
- ATP + CoA + Succinate ⇌ ADP + Phosphate + Succinyl-CoA in the cytosol. Succinyl-CoA synthetase (ADP-forming) (EC 6.2.1.5), encoded by WP_076261591.1 and WP_076261592.1.